EMBL GEMs Acetohalobium arabaticum DSM 5501: Aromatic Compound degradation
Organism: Acetohalobium arabaticum DSM 5501
3 reactions and 3 genes.
The model file names no subsystems; reactions are grouped by the subsystem or pathway that their identifiers have in BiGG, VMH, KEGG or MetaCyc, so a group may be only a fragment of its pathway.

1. Succinyl:benzoate CoA transferase (SUCBZT1)
   4 H+ + Succinyl-CoA + Benzoate <=> Succinate + Benzoyl-CoA  (cytosol)

2. Succinyl:4-hydroxybenzoate CoA transferase (SUCBZT2)
   4-Hydroxybenzoate + Succinyl-CoA <=> Succinate + 4 hydroxybenoyl CoA  (cytosol)

3. 4-hydroxybenzoylCoA reducatse (4HBZR)
   6 H+ + 4 hydroxybenoyl CoA + Ferredoxin (reduced form 4:2) => H2O + Benzoyl-CoA + Ferredoxin (oxidized form 4:2)  (cytosol)
   Genes: WP_013277449.1 and WP_013277450.1 and WP_013277451.1

Genes: WP_013277449.1, WP_013277450.1, WP_013277451.1